One subsystem of EMBL GEMs Deinococcus pimensis DSM 21231, a genome-scale metabolic model of Deinococcus pimensis DSM 21231: 112 reactions and 67 genes.
The model file names no subsystems; reactions are grouped by the subsystem or pathway that their identifiers have in BiGG, VMH, KEGG or MetaCyc, so a group may be only a fragment of its pathway.

1. Adenylate kinase, EC 2.7.4.3
   AMP + ATP <-> 2 ADP  (cytosol)
   Genes: WP_027481549.1

2. Adentylate kinase (GTP), EC 2.7.4.4
   AMP + GTP <-> ADP + GDP  (cytosol)
   Genes: WP_027481549.1

3. Adenylate cyclase, EC 4.6.1.1
   ATP -> CAMP + Diphosphate  (cytosol)

4. 3',5'-cyclic-nucleotide phosphodiesterase, EC 3.1.4.53
   CAMP + H2O -> AMP + H+  (cytosol)
   Genes: WP_084473899.1 or WP_084474054.1

5. ADPribose diphosphatase, EC 3.6.1.13
   ADPribose + H2O -> AMP + 2 H+ + Alpha-D-Ribose 5-phosphate  (cytosol)
   Genes: WP_027481497.1 or WP_027482683.1 or WP_045234363.1 or WP_084473923.1

6. Ap4A synthetase, EC 2.7.7
   2 ATP + H+ -> P1,P4-Bis(5'-adenosyl) tetraphosphate + Diphosphate  (cytosol)
   Genes: WP_027481631.1

7. Ap4A hydrolase, EC 3.6.1.41
   P1,P4-Bis(5'-adenosyl) tetraphosphate + H2O -> 2 ADP + 2 H+  (cytosol)
   Genes: WP_084473972.1

8. ATP amine hydrolysis (spontaneous), EC 3.5.4.18
   ATP + H+ + H2O -> ITP + Ammonium  (cytosol)
   Genes: none (spontaneous)

9. Adentylate kinase (ITP)
   AMP + ITP <-> ADP + IDP  (cytosol)
   Genes: WP_027481549.1

10. Nucleoside-triphosphatase (ITP), EC 3.6.1.5
   H2O + ITP -> H+ + IDP + Phosphate  (cytosol)
   Genes: WP_045234934.1

11. Nucleoside triphosphate pyrophosphorylase (itp), EC 3.6.1.8
   H2O + ITP -> H+ + IMP + Diphosphate  (cytosol)
   Genes: WP_027480712.1 or WP_084474214.1

12. Cytidylate kinase (CMP), EC 2.7.4.25
   ATP + CMP <-> ADP + CDP  (cytosol)
   Genes: WP_027480760.1 or WP_027481114.1 or WP_027481557.1 or WP_052351934.1

13. Nucleoside-diphosphate kinase (ATP:CDP), EC 2.7.4.6
   ATP + CDP <-> ADP + CTP  (cytosol)
   Genes: WP_027481506.1

14. Nucleoside-triphosphatase (CTP), EC 3.6.1.5
   CTP + H2O -> CDP + H+ + Phosphate  (cytosol)
   Genes: WP_045234934.1

15. Pyruvate kinase(4), EC 2.7.1.40
   CDP + H+ + Phosphoenolpyruvate -> CTP + Pyruvate  (cytosol)
   Genes: WP_027481076.1

16. Nucleoside triphosphate pyrophosphorylase (ctp), EC 3.6.1.8
   CTP + H2O -> CMP + H+ + Diphosphate  (cytosol)
   Genes: WP_027481771.1 or WP_084474214.1

17. Ribonucleoside-triphosphate reductase (CTP) (flavodoxin)
   CTP + Flavodoxin (reduced) - obsolete -> DCTP + H2O + Flavodoxin (oxidized) - obsolete  (cytosol)

18. DCTP deaminase, EC 3.5.4.13
   DCTP + H+ + H2O -> DUTP + Ammonium  (cytosol)
   Genes: WP_027481428.1

19. DUTP diphosphatase, EC 3.6.1.23
   DUTP + H2O -> DUMP + H+ + Diphosphate  (cytosol)
   Genes: WP_027482419.1

20. 5'-nucleotidase (dUMP), EC 3.1.3.89
   DUMP + H2O -> Deoxyuridine + Phosphate  (cytosol)
   Genes: WP_027480499.1

21. Deoxyuridine kinase (ATP:Deoxyuridine), EC 2.7.1.21
   ATP + Deoxyuridine -> ADP + DUMP + H+  (cytosol)

22. Thymidylate synthase, EC 2.1.1.45
   DUMP + 5,10-Methylenetetrahydrofolate -> 7,8-Dihydrofolate + DTMP  (cytosol)
   Genes: WP_052351545.1

23. DTMP kinase, EC 2.7.4.9
   ATP + DTMP <-> ADP + DTDP  (cytosol)
   Genes: WP_027482004.1

24. Nucleoside-diphosphate kinase (ATP:dTDP), EC 2.7.4.6
   ATP + DTDP <-> ADP + DTTP  (cytosol)
   Genes: WP_027481506.1

25. Nucleoside triphosphate pyrophosphorylase (dttp), EC 3.6.1.19
   DTTP + H2O -> DTMP + H+ + Diphosphate  (cytosol)
   Genes: WP_027482419.1 or WP_084474214.1

26. 5'-nucleotidase (dTMP), EC 3.1.3.89
   DTMP + H2O -> Phosphate + Thymidine  (cytosol)
   Genes: WP_027480499.1

27. Thymidine kinase (ATP:thymidine), EC 2.7.1.21
   ATP + Thymidine -> ADP + DTMP + H+  (cytosol)

28. Thymidine phosphorylase, EC 2.4.2.4
   Phosphate + Thymidine <-> 2-Deoxy-D-ribose 1-phosphate + Thymine  (cytosol)
   Genes: WP_027481426.1

29. Deoxyuridine phosphorylase, EC 2.4.2.4
   Deoxyuridine + Phosphate <-> 2-Deoxy-D-ribose 1-phosphate + Uracil  (cytosol)
   Genes: WP_027481319.1 or WP_027481426.1 or WP_027482129.1

30. Purine-nucleoside phosphorylase (Deoxyadenosine), EC 2.4.2.1
   Deoxyadenosine + Phosphate <-> 2-Deoxy-D-ribose 1-phosphate + Adenine  (cytosol)
   Genes: WP_027481319.1 or WP_027482129.1

31. Purine-nucleoside phosphorylase (Deoxyguanosine), EC 2.4.2.4
   Deoxyguanosine + Phosphate <-> 2-Deoxy-D-ribose 1-phosphate + Guanine  (cytosol)
   Genes: WP_027481319.1 or WP_027482129.1

32. Purine-nucleoside phosphorylase (Deoxyinosine), EC 2.4.2.4
   Deoxyinosine + Phosphate <-> 2-Deoxy-D-ribose 1-phosphate + Hypoxanthine  (cytosol)
   Genes: WP_027481319.1 or WP_027482129.1

33. Hypoxanthine phosphoribosyltransferase (Hypoxanthine), EC 2.4.2.8
   Hypoxanthine + 5-Phospho-alpha-D-ribose 1-diphosphate -> IMP + Diphosphate  (cytosol)
   Genes: WP_027480809.1

34. Purine-nucleoside phosphorylase (Inosine), EC 2.4.2.15
   Inosine + Phosphate <-> Hypoxanthine + Alpha-D-Ribose 1-phosphate  (cytosol)
   Genes: WP_027481319.1 or WP_027482129.1

35. Purine-nucleoside phosphorylase (Adenosine), EC 2.4.2.1
   Adenosine + Phosphate <-> Adenine + Alpha-D-Ribose 1-phosphate  (cytosol)
   Genes: WP_027481319.1 or WP_027482129.1

36. Adenine phosphoribosyltransferase, EC 2.4.2.8
   Adenine + 5-Phospho-alpha-D-ribose 1-diphosphate -> AMP + Diphosphate  (cytosol)
   Genes: WP_027480833.1

37. Purine-nucleoside phosphorylase (Guanosine), EC 2.4.2.15
   Guanosine + Phosphate <-> Guanine + Alpha-D-Ribose 1-phosphate  (cytosol)
   Genes: WP_027481319.1 or WP_027482129.1

38. Guanine phosphoribosyltransferase, EC 2.4.2.8
   Guanine + 5-Phospho-alpha-D-ribose 1-diphosphate -> GMP + Diphosphate  (cytosol)
   Genes: WP_027480809.1 or WP_027480833.1

39. Guanylate kinase (GMP:ATP), EC 2.7.4.8
   ATP + GMP <-> ADP + GDP  (cytosol)
   Genes: WP_027481126.1 or WP_052351934.1

40. 5'-nucleotidase (GMP), EC 3.1.3.5
   GMP + H2O -> Guanosine + Phosphate  (cytosol)
   Genes: WP_027480499.1

41. Purine-nucleoside phosphorylase (Xanthosine), EC 2.4.2.1
   Phosphate + Xanthosine <-> Alpha-D-Ribose 1-phosphate + Xanthine  (cytosol)
   Genes: WP_027481319.1 or WP_027482129.1

42. Pyrimidine-nucleoside phosphorylase (uracil), EC 2.4.2.3
   Phosphate + Uridine <-> Alpha-D-Ribose 1-phosphate + Uracil  (cytosol)
   Genes: WP_027481426.1

43. Dihydrouracil dehydrogenase (NAD), EC 1.3.1.1
   5,6-dihydrouracil + NAD+ <-> H+ + NADH + Uracil  (cytosol)

44. Pyrimidine oxygenase
   H+ + NADH + O2 + Uracil -> NAD+ + Ureidoacrylate peracid  (cytosol)

45. Peroxyureidoacrylate hydrolase, EC 3.5.1.110
   H2O + Ureidoacrylate peracid -> Carbamate + H+ + Peroxyaminoacrylate  (cytosol)
   Genes: WP_052351863.1

46. Carbamate deaminase, EC 4.2.1.104
   Carbamate + 2 H+ -> CO2 + Ammonium  (cytosol)
   Genes: none (spontaneous)

47. Peroxyaminoacrylate reductase
   NADH + Peroxyaminoacrylate -> 3-Aminoacrylate + H2O + NAD+  (cytosol)
   Genes: WP_027482603.1

48. 3-aminoacrylate hydrolase, EC 3.5.1.-
   3-Aminoacrylate + H+ + H2O -> Malonate semialdehyde + Ammonium  (cytosol)
   Genes: WP_084474695.1

49. Uracil phosphoribosyltransferase, EC 2.4.2.9
   5-Phospho-alpha-D-ribose 1-diphosphate + Uracil -> Diphosphate + UMP  (cytosol)
   Genes: WP_027481350.1 or WP_045233322.1

50. 5'-nucleotidase (UMP), EC 3.1.3.5
   H2O + UMP -> Phosphate + Uridine  (cytosol)
   Genes: WP_027480499.1

51. Uridine kinase  ATPUridine, EC 2.7.1.48
   ATP + Uridine -> ADP + H+ + UMP  (cytosol)
   Genes: WP_045233607.1

52. UMP kinase, EC 2.7.4.4
   ATP + UMP <-> ADP + UDP  (cytosol)
   Genes: WP_027480760.1 or WP_027481114.1 or WP_027481557.1 or WP_052351934.1

53. Uridine kinase (GTP:Uridine), EC 2.7.1.48
   GTP + Uridine -> GDP + H+ + UMP  (cytosol)
   Genes: WP_045233607.1

54. Uridylate kinase (dUMP), EC 2.7.4.9
   ATP + DUMP <-> ADP + DUDP  (cytosol)
   Genes: WP_027480760.1 or WP_027481114.1

55. Nucleoside-diphosphate kinase (ATP:dUDP), EC 2.7.4.6
   ATP + DUDP <-> ADP + DUTP  (cytosol)
   Genes: WP_027481506.1

56. Nucleoside-diphosphate kinase (ATP:dCDP), EC 2.7.4.6
   ATP + DCDP <-> ADP + DCTP  (cytosol)
   Genes: WP_027481506.1

57. Nucleoside triphosphate pyrophosphorylase (dctp), EC 3.6.1.65
   DCTP + H2O -> DCMP + H+ + Diphosphate  (cytosol)
   Genes: WP_027481771.1 or WP_027482419.1 or WP_084474214.1

58. Cytidylate kinase (dCMP), EC 2.7.4.25
   ATP + DCMP <-> ADP + DCDP  (cytosol)
   Genes: WP_027480760.1 or WP_027481114.1 or WP_052351934.1

59. 5'-nucleotidase (dCMP), EC 3.1.3.89
   DCMP + H2O -> Deoxycytidine + Phosphate  (cytosol)
   Genes: WP_027480499.1

60. Deoxycytidine deaminase, EC 3.5.4.5
   Deoxycytidine + H+ + H2O -> Deoxyuridine + Ammonium  (cytosol)
   Genes: WP_045233496.1

61. Ribonucleoside-diphosphate reductase (CDP), EC 1.17.4.1
   CDP + Reduced thioredoxin -> DCDP + H2O + Oxidized thioredoxin  (cytosol)
   Genes: WP_027481459.1 or WP_027483412.1 or WP_045233681.1

62. Diguanylate cyclase
   2 GTP -> 2 Diphosphate + Cyclic diguanosine monophosphate  (cytosol)
   Genes: WP_027481287.1 or WP_027482284.1 or WP_027482487.1 or WP_027482877.1 or WP_027482878.1 or WP_027483339.1 or WP_045234739.1 or WP_052351682.1 or WP_052351725.1 or WP_052351791.1 or WP_052351921.1 or WP_052352001.1 or WP_084474250.1 or WP_084474390.1 or WP_084474453.1 or WP_084474595.1

63. GTP diphosphohydrolase, EC 3.6.1.5
   GTP + 2 H2O -> GMP + 2 H+ + 2 Phosphate  (cytosol)
   Genes: WP_045234198.1

64. GTP amine hydrolysis (spontaneous)
   GTP + H+ + H2O -> Ammonium + XTP  (cytosol)
   Genes: none (spontaneous)

65. Nucleoside triphosphate pyrophosphorylase (xtp), EC 3.6.1.66
   H2O + XTP -> H+ + Diphosphate + Xanthosine 5'-phosphate  (cytosol)
   Genes: WP_027480712.1

66. 5'-nucleotidase (XMP), EC 3.1.3.5
   H2O + Xanthosine 5'-phosphate -> Phosphate + Xanthosine  (cytosol)
   Genes: WP_027480499.1

67. Xanthosine hydrolase, EC 3.2.2.1
   H2O + Xanthosine -> D-Ribose + Xanthine  (cytosol)
   Genes: WP_027481014.1

68. Linear diguanylate phosphodiesterase
   H2O + 5-Phosphoguanylyl(3->5)guanosine -> 2 GMP + H+  (cytosol)

69. Nucleoside-diphosphate kinase (ATP:GDP), EC 2.7.4.6
   ATP + GDP <-> ADP + GTP  (cytosol)
   Genes: WP_027481506.1

70. Nucleoside-diphosphate kinase (ATP:UDP), EC 2.7.4.6
   ATP + UDP <-> ADP + UTP  (cytosol)
   Genes: WP_027481506.1

71. Nucleoside triphosphate pyrophosphorylase (utp), EC 3.6.1.8
   H2O + UTP -> H+ + Diphosphate + UMP  (cytosol)
   Genes: WP_084474214.1

72. Nicotinate-nucleotide adenylyltransferase, EC 2.7.7.18
   ATP + H+ + Nicotinate D-ribonucleotide <-> Deamino-NAD+ + Diphosphate  (cytosol)
   Genes: WP_027482011.1

73. 5'-nucleotidase (XMP), EC 3.1.3.5
   H2O + Xanthosine 5'-phosphate -> Phosphate + Xanthosine  (periplasm)
   Genes: WP_027480487.1

74. 5'-nucleotidase (IMP), EC 3.1.3.5
   H2O + IMP -> Inosine + Phosphate  (periplasm)
   Genes: WP_027480487.1

75. 5'-nucleotidase (UMP), EC 3.1.3.5
   H2O + UMP -> Phosphate + Uridine  (periplasm)
   Genes: WP_027480487.1

76. 5'-nucleotidase (dCMP), EC 3.1.3.89
   DCMP + H2O -> Deoxycytidine + Phosphate  (periplasm)
   Genes: WP_027480487.1

77. 5'-nucleotidase (CMP), EC 3.1.3.91
   CMP + H2O -> Cytidine + Phosphate  (cytosol)
   Genes: WP_027480499.1

78. Cytidine deaminase, EC 3.5.4.5
   Cytidine + H+ + H2O -> Ammonium + Uridine  (cytosol)
   Genes: WP_045233496.1

79. ATP:cytidine 5'-phosphotransferase, EC 2.7.1.48
   ATP + Cytidine -> ADP + CMP + H+  (cytosol)
   Genes: WP_045233607.1

80. Cytidine kinase (GTP), EC 2.7.1.48
   Cytidine + GTP -> CMP + GDP + H+  (cytosol)
   Genes: WP_045233607.1

81. 5'-nucleotidase (CMP), EC 3.1.3.91
   CMP + H2O -> Cytidine + Phosphate  (periplasm)
   Genes: WP_027480487.1

82. 5'-nucleotidase (dTMP), EC 3.1.3.89
   DTMP + H2O -> Phosphate + Thymidine  (periplasm)
   Genes: WP_027480487.1

83. 5'-nucleotidase (dAMP), EC 3.1.3.89
   DAMP + H2O -> Deoxyadenosine + Phosphate  (periplasm)
   Genes: WP_027480487.1

84. 5'-nucleotidase (AMP), EC 3.1.3.5
   AMP + H2O -> Adenosine + Phosphate  (cytosol)
   Genes: WP_027480499.1

85. Adenosine deaminase, EC 3.5.4.4
   Adenosine + H+ + H2O -> Inosine + Ammonium  (cytosol)
   Genes: WP_027482120.1

86. Inosine hydrolase, EC 3.2.2.8
   H2O + Inosine -> Hypoxanthine + D-Ribose  (cytosol)
   Genes: WP_027481014.1

87. Adenosine kinase, EC 2.7.1.74
   Adenosine + ATP -> ADP + AMP + H+  (cytosol)
   Genes: WP_027481549.1 or WP_027482740.1

88. 5'-nucleotidase (AMP), EC 3.1.3.5
   AMP + H2O -> Adenosine + Phosphate  (periplasm)
   Genes: WP_027480487.1

89. 5'-nucleotidase (dGMP), EC 3.1.3.89
   DGMP + H2O -> Deoxyguanosine + Phosphate  (periplasm)
   Genes: WP_027480487.1

90. 5'-nucleotidase (GMP), EC 3.1.3.5
   GMP + H2O -> Guanosine + Phosphate  (periplasm)
   Genes: WP_027480487.1

91. Nucleoside-triphosphatase (GTP), EC 3.6.5.6
   GTP + H2O -> GDP + H+ + Phosphate  (cytosol)
   Genes: WP_045234934.1

92. Nucleoside triphosphate pyrophosphorylase (gtp), EC 3.6.1.8
   GTP + H2O -> GMP + H+ + Diphosphate  (cytosol)
   Genes: WP_027481083.1 or WP_052351544.1 or WP_084474214.1

93. Nucleoside triphosphate pyrophosphorylase (atp), EC 3.6.1.8
   ATP + H2O -> AMP + H+ + Diphosphate  (cytosol)
   Genes: WP_084474214.1

94. Nucleoside triphosphate tripolyhydrolase
   GTP + H2O -> Guanosine + Inorganic triphosphate  (cytosol)
   Genes: WP_045234933.1

95. Pyruvate kinase(2), EC 2.7.1.40
   H+ + Phosphoenolpyruvate + UDP -> Pyruvate + UTP  (cytosol)
   Genes: WP_027481076.1

96. Pyruvate kinase(3), EC 2.7.1.40
   GDP + H+ + Phosphoenolpyruvate -> GTP + Pyruvate  (cytosol)
   Genes: WP_027481076.1

97. Ribonucleoside-diphosphate reductase (ADP), EC 1.17.4.1
   ADP + Reduced thioredoxin -> DADP + H2O + Oxidized thioredoxin  (cytosol)
   Genes: WP_027481459.1 or WP_027483412.1 or WP_045233681.1

98. Deoxyadenylate kinase, EC 2.7.4.3
   ATP + DAMP <-> ADP + DADP  (cytosol)
   Genes: WP_027481549.1

99. Nucleoside-diphosphate kinase (ATP:dADP), EC 2.7.4.6
   ATP + DADP <-> ADP + DATP  (cytosol)
   Genes: WP_027481506.1

100. DATP amine hydrolysis (spontaneous)
   DATP + H+ + H2O -> DITP + Ammonium  (cytosol)
   Genes: none (spontaneous)

101. Nucleoside triphosphate pyrophosphorylase (ditp), EC 3.6.1.66
   DITP + H2O -> DIMP + H+ + Diphosphate  (cytosol)
   Genes: WP_027480712.1 or WP_084474214.1

102. 5'-nucleotidase (dIMP)
   DIMP + H2O -> Deoxyinosine + Phosphate  (cytosol)

103. Nucleoside triphosphate pyrophosphorylase (datp), EC 3.6.1.19
   DATP + H2O -> DAMP + H+ + Diphosphate  (cytosol)
   Genes: WP_027482647.1 or WP_084474214.1

104. 5'-nucleotidase (dAMP), EC 3.1.3.89
   DAMP + H2O -> Deoxyadenosine + Phosphate  (cytosol)
   Genes: WP_027480499.1

105. Ribonucleoside-diphosphate reductase (GDP), EC 1.17.4.1
   GDP + Reduced thioredoxin -> DGDP + H2O + Oxidized thioredoxin  (cytosol)
   Genes: WP_027481459.1 or WP_027483412.1 or WP_045233681.1

106. Deoxyguanylate kinase (dGMP:ATP), EC 2.7.4.8
   ATP + DGMP <-> ADP + DGDP  (cytosol)
   Genes: WP_027481126.1 or WP_052351934.1

107. Nucleoside-diphosphate kinase (ATP:dGDP), EC 2.7.4.6
   ATP + DGDP <-> ADP + DGTP  (cytosol)
   Genes: WP_027481506.1

108. Nucleoside triphosphate pyrophosphorylase (dgtp), EC 3.6.1.19
   DGTP + H2O -> DGMP + H+ + Diphosphate  (cytosol)
   Genes: WP_027481083.1 or WP_052351544.1 or WP_084474214.1

109. 5'-nucleotidase (dGMP), EC 3.1.3.89
   DGMP + H2O -> Deoxyguanosine + Phosphate  (cytosol)
   Genes: WP_027480499.1

110. Nucleoside triphosphate tripolyhydrolase, EC 3.1.5.1
   DGTP + H2O -> Deoxyguanosine + Inorganic triphosphate  (cytosol)
   Genes: WP_027481058.1 or WP_045234933.1

111. Ribonucleoside-diphosphate reductase (UDP), EC 1.17.4.1
   Reduced thioredoxin + UDP -> DUDP + H2O + Oxidized thioredoxin  (cytosol)
   Genes: WP_027481459.1 or WP_027483412.1 or WP_045233681.1

112. Ribonucleoside-diphosphate reductase (UDP) (glutaredoxin)
   Glutaredoxin (reduced) + UDP -> DUDP + Glutaredoxin (oxidized) + H2O  (cytosol)

Genes: WP_084474695.1, WP_027482120.1, WP_027481549.1, WP_027482740.1, WP_027481497.1, WP_027482683.1, WP_045234363.1, WP_084473923.1, WP_027480833.1, WP_084473972.1, WP_027481631.1, WP_045233496.1, WP_045233607.1, WP_027480760.1, WP_027481114.1, WP_027481557.1, WP_052351934.1, WP_027481428.1, WP_027481126.1, WP_027481287.1, WP_027482284.1, WP_027482487.1, WP_027482877.1, WP_027482878.1, WP_027483339.1, WP_045234739.1, WP_052351682.1, WP_052351725.1, WP_052351791.1, WP_052351921.1, WP_052352001.1, WP_084474250.1, WP_084474390.1, WP_084474453.1, WP_084474595.1, WP_027482004.1, WP_027481319.1, WP_027481426.1, WP_027482129.1, WP_027482419.1, WP_045234198.1, WP_027480809.1, WP_027481014.1, WP_027481506.1, WP_027482011.1, WP_027480499.1, WP_027480487.1, WP_045234934.1, WP_027481083.1, WP_052351544.1, WP_084474214.1, WP_027480712.1, WP_027481771.1, WP_027482647.1, WP_027481058.1, WP_045234933.1, WP_084473899.1, WP_084474054.1, WP_027482603.1, WP_027481076.1, WP_027481459.1, WP_027483412.1, WP_045233681.1, WP_052351545.1, WP_027481350.1, WP_045233322.1, WP_052351863.1

Subsystem: Nucleotide Salvage Pathway